Organism: Heyndrickxia shackletonii. Proteins placed by automatic annotation (unreviewed entries).

Sub-pathway: (R)-pantoate from 3-methyl-2-oxobutanoate
Step 1 of 2: 3-methyl-2-oxobutanoate hydroxymethyltransferase (EC 2.1.2.11). Genes: panB (AN964_09585, A0A0Q3TJJ8)
  (6R)-5,10-methylene-5,6,7,8-tetrahydrofolate + 3-methyl-2-oxobutanoate + H2O = 2-dehydropantoate + (6S)-5,6,7,8-tetrahydrofolate [RHEA:11824]
Step 2 of 2: 2-dehydropantoate 2-reductase (EC 1.1.1.169). Genes: AN964_21625 (A0A0Q3WR59), AN964_15270 (A0A0Q3WTT7), AN964_01375 (A0A0Q3WV38)
  (R)-pantoate + NADP(+) = 2-dehydropantoate + NADPH + H(+) [RHEA:16233]

Sub-pathway: beta-alanine from L-aspartate
Step 1 of 1: aspartate 1-decarboxylase (EC 4.1.1.11). Genes: panD (AN964_09595, A0A0Q3WRT0)
  L-aspartate + H(+) = beta-alanine + CO2 [RHEA:19497]

Sub-pathway: (R)-pantothenate from (R)-pantoate and beta-alanine
Step 1 of 1: pantoate--beta-alanine ligase (AMP-forming) (EC 6.3.2.1). Genes: panC (AN964_09590, A0A0Q3WXL1)
  (R)-pantoate + beta-alanine + ATP = (R)-pantothenate + AMP + diphosphate + H(+) [RHEA:10912]

Pathway: (R)-pantothenate biosynthesis (cofactor biosynthesis) in Heyndrickxia shackletonii.
